Ectoine biosynthesis in Marinobacter flavimaris

Class: Amine and polyamine biosynthesis. Proteins placed by automatic annotation (unreviewed entries).

Sub-pathway: L-ectoine from L-aspartate 4-semialdehyde
Step 1 of 3: diaminobutyrate--2-oxoglutarate transaminase (EC 2.6.1.76). Genes: ectB (DXI23_08850, A0A3D8H459)
  L-2,4-diaminobutanoate + 2-oxoglutarate = L-aspartate 4-semialdehyde + L-glutamate [RHEA:11160]
Step 2 of 3: diaminobutyrate acetyltransferase (EC 2.3.1.178). Genes: ectA (DXI23_08855, A0A3D8H554)
  L-2,4-diaminobutanoate + acetyl-CoA = (2S)-4-acetamido-2-aminobutanoate + CoA + H(+) [RHEA:16901]
Step 3 of 3: ectoine synthase (EC 4.2.1.108). Genes: ectC (DXI23_09185, A0A3D8H535)
  (2S)-4-acetamido-2-aminobutanoate = L-ectoine + H2O [RHEA:17281]
